# Pyruvate metabolism - Prionailurus viverrinus (fishing cat)
KEGG pathway pviv00620
Organism: Prionailurus viverrinus (fishing cat) (Eukaryotes > Animals > Mammals > Carnivora)
Derived from the reference map by orthology, which does not show that the pathway is active here.
Class: Metabolism > Carbohydrate metabolism

[Pyruvate oxidation, pyruvate => acetyl-CoA (module M00307, complete in this genome)]
Step 1: Pyruvate + Thiamin diphosphate => 2-(alpha-Hydroxyethyl)thiamine diphosphate. Pyruvate + Thiamin diphosphate <=> 2-(alpha-Hydroxyethyl)thiamine diphosphate + CO2 (R00014, EC 1.2.4.1). Catalysed by pyruvate dehydrogenase E1 component subunit alpha: PDHA1 (125157150), PDHA2 (125164108); pyruvate dehydrogenase E1 component subunit beta: PDHB (125161235).
Step 2: 2-(alpha-Hydroxyethyl)thiamine diphosphate + Enzyme N6-(lipoyl)lysine <=> [Dihydrolipoyllysine-residue acetyltransferase] S-acetyldihydrolipoyllysine + Thiamin diphosphate (R03270, EC 1.2.4.1). Catalysed by pyruvate dehydrogenase E1 component subunit alpha: PDHA1, PDHA2; pyruvate dehydrogenase E1 component subunit beta: PDHB.
Step 3: [Dihydrolipoyllysine-residue acetyltransferase] S-acetyldihydrolipoyllysine <=> Acetyl-CoA + Enzyme N6-(dihydrolipoyl)lysine. Acetyl-CoA + Enzyme N6-(dihydrolipoyl)lysine <=> CoA + [Dihydrolipoyllysine-residue acetyltransferase] S-acetyldihydrolipoyllysine (R02569, EC 2.3.1.12). Catalysed by pyruvate dehydrogenase E2 component (dihydrolipoyllysine-residue acetyltransferase): DLAT (125176280).
* Alternative to steps 1-3: Pyruvate => Acetyl-CoA. Pyruvate + CoA + NAD+ <=> Acetyl-CoA + CO2 + NADH + H+ (R00209, EC 1.2.1.104). Catalysed by pyruvate dehydrogenase E1 component subunit alpha: PDHA1, PDHA2; pyruvate dehydrogenase E1 component subunit beta: PDHB; dihydrolipoyl dehydrogenase: DLD (125160968); pyruvate dehydrogenase E2 component (dihydrolipoyllysine-residue acetyltransferase): DLAT.
Step 4: Enzyme N6-(dihydrolipoyl)lysine <=> Enzyme N6-(lipoyl)lysine. Enzyme N6-(dihydrolipoyl)lysine + NAD+ <=> Enzyme N6-(lipoyl)lysine + NADH + H+ (R07618, EC 1.8.1.4). Catalysed by dihydrolipoyl dehydrogenase: DLD.

[Further reactions]
* (S)-Malate <=> Pyruvate + CO2. (S)-Malate + NADP+ <=> Pyruvate + CO2 + NADPH + H+ (R00216, EC 1.1.1.40). Catalysed by malate dehydrogenase (oxaloacetate-decarboxylating)(NADP+): ME1 (125165665), ME3 (125177169).
* Oxaloacetate <=> (S)-Malate. (S)-Malate + NAD+ <=> Oxaloacetate + NADH + H+ (R00342, EC 1.1.1.37). Catalysed by malate dehydrogenase: MDH1 (125161938); malate dehydrogenase: MDH2 (125154022).
* Phosphoenolpyruvate => Pyruvate. ATP + Pyruvate <=> ADP + Phosphoenolpyruvate (R00200, EC 2.7.1.40). Catalysed by pyruvate kinase: PKM (125167271); pyruvate kinase isozymes R/L: PKLR (125155372).
* Acetyl phosphate => Acetate. Acetyl phosphate + H2O <=> Acetate + Orthophosphate (R00317, EC 3.6.1.7). Catalysed by acylphosphatase: ACYP2 (125161516), ACYP1 (125167595).
* Acetyl-CoA => Acetate. Acetyl-CoA + H2O <=> CoA + Acetate (R00227, EC 3.1.2.1). Catalysed by acetyl-CoA hydrolase: ACOT12 (125166297).
* Acetate <=> Acetyl adenylate. ATP + Acetate <=> Diphosphate + Acetyl adenylate (R00316, EC 6.2.1.1). Catalysed by acetyl-CoA synthetase: ACSS2 (125161674), ACSS1 (125161891).
* Acetyl adenylate <=> Acetyl-CoA. Acetyl adenylate + CoA <=> AMP + Acetyl-CoA (R00236, EC 6.2.1.1). Catalysed by acetyl-CoA synthetase: ACSS2, ACSS1.
* Acetyl-CoA => Acetoacetyl-CoA. 2 Acetyl-CoA <=> CoA + Acetoacetyl-CoA (R00238, EC 2.3.1.9). Catalysed by acetyl-CoA C-acetyltransferase: ACAT2 (125165259), ACAT1 (125176026).
* (S)-Malate <=> Pyruvate. (S)-Malate + NAD+ <=> Pyruvate + CO2 + NADH + H+ (R00214, EC 1.1.1.38). Catalysed by malate dehydrogenase (oxaloacetate-decarboxylating): ME2 (125149290).
* Pyruvate => Oxaloacetate. ATP + Pyruvate + HCO3- <=> ADP + Orthophosphate + Oxaloacetate (R00344, EC 6.4.1.1). Catalysed by pyruvate carboxylase: PC (125177009).
* Acetyl-CoA => Malonyl-CoA. ATP + Acetyl-CoA + HCO3- <=> ADP + Orthophosphate + Malonyl-CoA (R00742, EC 6.4.1.2). Catalysed by acetyl-CoA carboxylase / biotin carboxylase 2: ACACB (125149329); acetyl-CoA carboxylase / biotin carboxylase 1: ACACA (125151229).
* (R)-Lactate => Pyruvate. (R)-Lactate + 2 Ferricytochrome c <=> Pyruvate + 2 Ferrocytochrome c + 2 H+ (R00197, EC 1.1.2.4). Catalysed by D-lactate dehydrogenase (cytochrome): LDHD (125152380).
* Phosphoenolpyruvate => Pyruvate. Nucleoside triphosphate + Pyruvate <=> NDP + Phosphoenolpyruvate (R02320, EC 2.7.1.40). Catalysed by pyruvate kinase: PKM; pyruvate kinase isozymes R/L: PKLR.
* Oxaloacetate <=> Phosphoenolpyruvate. GTP + Oxaloacetate <=> GDP + Phosphoenolpyruvate + CO2 (R00431, EC 4.1.1.32). Catalysed by phosphoenolpyruvate carboxykinase (GTP): PCK1 (125162375), PCK2 (125167656).
* Oxaloacetate <=> Phosphoenolpyruvate. ITP + Oxaloacetate <=> IDP + Phosphoenolpyruvate + CO2 (R00726, EC 4.1.1.32). Catalysed by phosphoenolpyruvate carboxykinase (GTP): PCK1, PCK2.
* (S)-Malate <=> Fumarate. (S)-Malate <=> Fumarate + H2O (R01082, EC 4.2.1.2). Catalysed by fumarate hydratase, class II: FH (125155563).
* (S)-Lactate <=> Pyruvate. (S)-Lactate + NAD+ <=> Pyruvate + NADH + H+ (R00703, EC 1.1.1.27). Catalysed by L-lactate dehydrogenase: 125165733, LDHB (125170885), LDHA (125176308), 125176309.
* Ethanol <=> Acetaldehyde. Ethanol + NADP+ <=> Acetaldehyde + NADPH + H+ (R00746, EC 1.1.1.2). Catalysed by alcohol dehydrogenase (NADP+): AKR1A1 (125172053).
* Acetaldehyde <=> Acetate. Acetaldehyde + NAD+ + H2O <=> Acetate + NADH + H+ (R00710, EC 1.2.1.3). Catalysed by aldehyde dehydrogenase (NAD+): ALDH2 (125148910), ALDH3A2 (125151430), ALDH16A1 (125152991); aldehyde dehydrogenase family 9 member A1: ALDH9A1 (125155854); aldehyde dehydrogenase family 7 member A1: ALDH7A1 (125171631).
* Ethanol <=> Acetaldehyde. Ethanol + NAD+ <=> Acetaldehyde + NADH + H+ (R00754, EC 1.1.1.1). Catalysed by S-(hydroxymethyl)glutathione dehydrogenase / alcohol dehydrogenase: ADH5 (125163676); alcohol dehydrogenase 1/7: 125163675; alcohol dehydrogenase 4: 125163679.
* (R)-S-Lactoylglutathione => (R)-Lactate. (R)-S-Lactoylglutathione + H2O <=> Glutathione + (R)-Lactate (R01736, EC 3.1.2.6). Catalysed by hydroxyacylglutathione hydrolase: HAGH (125154363).
* (R)-Lactaldehyde <=> Methylglyoxal. (R)-Lactaldehyde + NAD+ <=> Methylglyoxal + NADH + H+ (R02527, EC 1.1.1.79). Catalysed by glyoxylate/hydroxypyruvate reductase: GRHPR (125150822).
* (R)-S-Lactoylglutathione <=> Methylglyoxal. (R)-S-Lactoylglutathione <=> Glutathione + Methylglyoxal (R02530, EC 4.4.1.5). Catalysed by lactoylglutathione lyase: GLO1 (125166065).

[Compounds on the reference map, across all species]
Pyruvate; Acetyl-CoA; Acetate; Oxaloacetate; Succinate; Formate; Thiamin diphosphate; Phosphoenolpyruvate; Malonyl-CoA; Acetaldehyde; Fumarate; (S)-Malate; (S)-Lactate; Acetyl phosphate; (R)-Lactate; Acetoacetyl-CoA; (S)-Lactaldehyde; Ethanol; Methylglyoxal; (R)-Lactaldehyde; (R)-2-Hydroxybutane-1,2,4-tricarboxylate; (R)-2-Ethylmalate; alpha-Isopropylmalate; Acetylenedicarboxylate; (R)-S-Lactoylglutathione; 2-Hydroxyethylenedicarboxylate; 2-(alpha-Hydroxyethyl)thiamine diphosphate; Acetyl adenylate; 2-Propylmalate; Enzyme N6-(lipoyl)lysine; Enzyme N6-(dihydrolipoyl)lysine; [Dihydrolipoyllysine-residue acetyltransferase] S-acetyldihydrolipoyllysine

[Modules complete in this genome]
* Pyruvate oxidation, pyruvate => acetyl-CoA (M00307)

[Related pathways]
* Glycolysis / Gluconeogenesis; Citrate cycle (TCA cycle); Fatty acid biosynthesis; Alanine, aspartate and glutamate metabolism; Glycine, serine and threonine metabolism; Valine, leucine and isoleucine biosynthesis; Glyoxylate and dicarboxylate metabolism; Propanoate metabolism; Butanoate metabolism; Nicotinate and nicotinamide metabolism
